Amino sugar and nucleotide sugar metabolism in Pasteurella oralis
Subsystem of 1071947.4 (emmamglass/ProbioticsAndWomensHealth), a genome-scale metabolic model of Pasteurella oralis. It holds 21 reactions and 19 genes.
The model file names no subsystems; reactions are grouped by the subsystem or pathway that their identifiers have in BiGG, VMH, KEGG or MetaCyc, so a group may be only a fragment of its pathway.
The model names genes by KEGG entries, such as pmu:PM1575. These are probably homologs, not this organism's own genes.

- N-Acetylmuramate + Protein N-pros-phosphohistidine <-> 2-acetamido-3-O-[(1R)-1-carboxylatoethyl]-2-deoxy-6-O-phosphonato-beta-D-glucopyranose + Protein histidine in the cytosol. Protein-N(pai)-phosphohistidine:sugar N(pai)-phosphotransferase (EC 2.7.1.69), encoded by pdag:4362423_00570 or pmu:PM1575.
- N-Acetyl-beta-D-glucosamine + Protein N-pros-phosphohistidine <-> N-Acetyl-D-glucosamine 6-phosphate + Protein histidine in the cytosol. Protein-N(pai)-phosphohistidine:sugar N(pai)-phosphotransferase (EC 2.7.1.69), encoded by pmu:PM0876.
- N-Acetyl-D-glucosamine 6-phosphate <-> N-Acetylmannosamine 6-phosphate in the cytosol. N-Acetyl-D-glucosamine 6-phosphate 2-epimerase (EC 5.1.3.9), encoded by pmu:PM1711.
- N-Acetyl-D-mannosamine + ATP <-> N-Acetylmannosamine 6-phosphate + ADP + H+ in the cytosol. ATP:N-acyl-D-mannosamine 6-phosphotransferase (EC 2.7.1.60), encoded by pmp:Pmu_20650.
- 2-acetamido-3-O-[(1R)-1-carboxylatoethyl]-2-deoxy-6-O-phosphonato-beta-D-glucopyranose + H2O <-> D-Lactate + N-Acetyl-D-glucosamine 6-phosphate in the cytosol. N-Acetylmuramate 6-Phosphate Hydro-Lyase (N-Acetyl-D-Glucosamine 6-Phosphate Forming) (EC 4.2.1.126), encoded by pmul:DR93_425.
- ATP + N-Acetyl-beta-D-glucosamine <-> ADP + H+ + N-Acetyl-D-glucosamine 6-phosphate in the cytosol. Atp:N-Acetyl-D-Glucosamine 6-Phosphotransferase (EC 2.7.1.59), encoded by pmu:PM0675.
- H2O + N-Acetyl-D-glucosamine 6-phosphate <-> Acetate + D-Glucosamine phosphate in the cytosol. N-Acetyl-D-glucosamine-6-phosphate amidohydrolase (EC 3.5.1.25), encoded by pmv:PMCN06_0952.
- D-Glucosamine phosphate <-> D-Glucosamine1-phosphate in the cytosol. Phosphoglucosamine Mutase (EC 5.4.2.10), encoded by pmu:PM0440.
- Acetyl-CoA + D-Glucosamine1-phosphate -> CoA + H+ + N-Acetyl-D-glucosamine1-phosphate in the cytosol. Glucosamine-1-Phosphate N-Acetyltransferase (EC 2.3.1.157), encoded by pmu:PM1806.
- N-Acetyl-D-glucosamine1-phosphate + UTP <-> PPi + UDP-N-acetylglucosamine in the cytosol. Udp-N-Acetylglucosamine Diphosphorylase (EC 2.7.7.23), encoded by pmu:PM1806.
- UDP-N-acetylglucosamine + Phosphoenolpyruvate -> UDP-N-acetylglucosamine enolpyruvate + Phosphate in the cytosol. Phosphoenolpyruvate:Udp-N-Acetyl-D-Glucosamine 1-Carboxyvinyl-Transferase (EC 2.5.1.7), encoded by pmu:PM0180.
- UDP-MurNAc + NADP <-> UDP-N-acetylglucosamine enolpyruvate + NADPH + H+ in the cytosol. UDP-N-acetylmuramate:NADP+ oxidoreductase (EC 1.1.1.158, 1.3.1.98), encoded by pmu:PM1589.
- UDP-MurNAc + NAD <-> NADH + H+ + UDP-N-acetylglucosamine enolpyruvate in the cytosol. UDP-N-acetylmuramate:NADP+ oxidoreductase (EC 1.1.1.158, 1.3.1.98), encoded by pmu:PM1589.
- H2O + D-Glucosamine phosphate <-> NH3 + 6-O-phosphonato-beta-D-fructofuranose in the cytosol. D-Glucosamine-6-Phosphate Aminohydrolase (Ketol Isomerizing) (EC 3.5.99.6), encoded by pmu:PM0875.
- Chitobiose + H2O <-> 2 N-Acetyl-beta-D-glucosamine in the cytosol. chitobiose N-acetylglucosaminohydrolase (EC 3.2.1.52), encoded by pmu:PM0071 or aaxa:NCTC10138_00181.
- 5-acetamido-3,5-dideoxy-D-glycero-beta-D-galacto-non-2-ulopyranosonate + CTP -> CMP-N-acetylneuraminate + PPi + H+ in the cytosol. CTP:N-acetylneuraminate cytidylyltransferase (EC 2.7.7.43), encoded by asi:ASU2_10550 or pmu:PM0187.
- NeuNGc + CTP -> CMP-NeuNGc + PPi + H+ in the cytosol. Ctp:N-Glycoloylneuraminate Cytidylyltransferase (EC 2.7.7.43), encoded by asi:ASU2_10550 or pmu:PM0187.
- CDP-4-dehydro-3,6-dideoxy-D-glucose + H2O + NAD <-> CDP-4-dehydro-6-deoxy-D-glucose + NADH + H+ in the cytosol. CDP-4-dehydro-3,6-dideoxy-D-glucose:NAD+ 3-oxydoreductase (EC 1.17.1.1), encoded by bbay:A4V04_01135.
- H2O + NADP + CDP-4-dehydro-3,6-dideoxy-D-glucose <-> NADPH + H+ + CDP-4-dehydro-6-deoxy-D-glucose in the cytosol. CDP-4-dehydro-3,6-dideoxy-D-glucose:NADP+ 3-oxydoreductase (EC 1.17.1.1), encoded by bbay:A4V04_01135.
- 5-acetamido-3,5-dideoxy-D-glycero-beta-D-galacto-non-2-ulopyranosonate <-> Pyruvate + N-Acetyl-D-mannosamine in the cytosol. N-Acetylneuraminate pyruvate-lyase (N-acetyl-D-mannosamine-forming) (EC 4.1.3.3), encoded by pdag:4362423_02038.
- UDP + N-Acetyl-D-mannosamine <-> UDP-N-acetyl-D-mannosamine + H2O in the cytosol. N-Acetyl-D-Mannosamine N-Acetylmannosaminohydrolase (EC 3.2.1.-, 5.1.3.14), no gene assigned.

Genes: pdag:4362423_00570, pmu:PM1575, pmu:PM0071, aaxa:NCTC10138_00181, pmu:PM0440, asi:ASU2_10550, pmu:PM0187, pmp:Pmu_20650, pmu:PM1711, bbay:A4V04_01135, pmu:PM1589, pmu:PM0876, pmu:PM0875, pmul:DR93_425, pmu:PM0180, pmu:PM0675, pmv:PMCN06_0952, pmu:PM1806, pdag:4362423_02038